# Protein homeostasis > proteolysis > cysteine-type peptidase activities > C97-class peptidase (PPPDE)

Organism: Lupinus albus
Source: MapMan bin assignment (PLAZA 5.0)

Genes assigned to this bin (19):
- Lalb_Chr01g0012191
- Lalb_Chr01g0022371
- Lalb_Chr03g0034801
- Lalb_Chr03g0041791
- Lalb_Chr04g0264361
- Lalb_Chr05g0221061
- Lalb_Chr08g0234861
- Lalb_Chr08g0244331
- Lalb_Chr09g0329921
- Lalb_Chr10g0095331
- Lalb_Chr11g0063551
- Lalb_Chr12g0197771
- Lalb_Chr13g0302041
- Lalb_Chr14g0369111
- Lalb_Chr19g0130681
- Lalb_Chr22g0361421
- Lalb_Chr23g0268341
- Lalb_Chr24g0399041
- Lalb_Chr25g0279001

Identifier: 19.4.1.7
Parent bin: Protein homeostasis > proteolysis > cysteine-type peptidase activities
